Organism: Physcomitrium patens
Source: MapMan bin assignment (PLAZA 5.0)

Genes assigned to this bin (1):
- LOC112294940 (small RNA degrading nuclease 1)

MapMan bin: RNA processing > mRNA silencing > miRNA pathway > miRNA nuclease (SDN1)
Identifier: 16.9.2.6
Parent bin: RNA processing > mRNA silencing > miRNA pathway
